5,6,7,8-tetrahydromethanopterin biosynthesis in Halalkaliarchaeum desulfuricum

Class: Cofactor biosynthesis. Proteins placed by automatic annotation (unreviewed entries).

Member: GTP cyclohydrolase IV (EC 3.5.4.39). Genes: mptA (AArcSl_0007, A0A343TEZ3)
  GTP + H2O = 7,8-dihydroneopterin 2',3'-cyclic phosphate + formate + diphosphate + H(+) [RHEA:25860]
